Sec pathway in Desulfurobacterium thermolithotrophum DSM 11699

Genome GCF_000191045.1 (Aquificota); 7 of 9 orthologous groups present.

- SecA, Preprotein translocase subunit SecA (COG0653): DESTER_RS02815 (WP_013638151.1, 858 aa)
- SecE, Preprotein translocase subunit SecE (COG0690): DESTER_RS00805 (WP_013637776.1, 60 aa)
- SecG, Protein translocase subunit SecG (COG1314): DESTER_RS03020 (WP_013638192.1, 91 aa)
- SecY, Preprotein translocase subunit SecY (COG0201): DESTER_RS01095 (WP_013637830.1, 442 aa)
- Srp, Signal recognition particle GTPase Srp/Ffh (COG0541): DESTER_RS00665 (WP_013637750.1, 448 aa)
- FtsY, Signal recognition particle GTPase FtsY (COG0552): DESTER_RS02065 (WP_013638016.1, 473 aa)
- YidC, Membrane protein insertase Oxa1/YidC/SpoIIIJ (COG0706): DESTER_RS03215 (WP_013638230.1, 490 aa)
Not found in this genome: SecB (COG1952), Oxa1 (COG1422)
